A KEGG organism pathway
Organism: Clavibacter quasicaliforniensis A4868
Projected from a reference pathway through KEGG orthologs, so not all of it need apply to this organism.
Only part of this genome's gene assignments is listed here.

## Reactions
* (2S,3R)-3-Hydroxybutane-1,2,3-tricarboxylate <=> Succinate. (2S,3R)-3-Hydroxybutane-1,2,3-tricarboxylate <=> Pyruvate + Succinate (R00409, EC 4.1.3.30). Catalysed by methylisocitrate lyase: prpB (NL142_12355).
* Enzyme N6-(dihydrolipoyl)lysine => Enzyme N6-(lipoyl)lysine. Enzyme N6-(dihydrolipoyl)lysine + NAD+ <=> Enzyme N6-(lipoyl)lysine + NADH + H+ (R07618, EC 1.8.1.4). Catalysed by dihydrolipoyl dehydrogenase: lpdA (NL142_08655).
* Succinate <=> Succinyl-CoA. ATP + Succinate + CoA <=> ADP + Orthophosphate + Succinyl-CoA (R00405, EC 6.2.1.5). Catalysed by succinyl-CoA synthetase alpha subunit: sucD (NL142_13335); succinyl-CoA synthetase beta subunit: sucC (NL142_13340).

This pathway is Propanoate metabolism - Clavibacter quasicaliforniensis A4868.
KEGG pathway cqs00640
Class: Metabolism > Carbohydrate metabolism
